NAD(+) biosynthesis in Bordetella ansorpii

Class: Cofactor biosynthesis. Proteins placed by automatic annotation (unreviewed entries).

Sub-pathway: iminoaspartate from L-aspartate (dehydrogenase route)
Step 1 of 1: aspartate dehydrogenase (EC 1.4.1.21). Genes: nadX (SAMEA3906486_04045, A0A157SPH2)
  L-aspartate + NAD(+) + H2O = oxaloacetate + NH4(+) + NADH + H(+) [RHEA:11788]
  L-aspartate + NADP(+) + H2O = oxaloacetate + NH4(+) + NADPH + H(+) [RHEA:11784]

Sub-pathway: nicotinate D-ribonucleotide from nicotinate
Step 1 of 1: nicotinate phosphoribosyltransferase (EC 6.3.4.21). Genes: pncB_1 (SAMEA3906486_00836, A0A157S721), pncB_2 (SAMEA3906486_04770, A0A157ST90)
  5-phospho-alpha-D-ribose 1-diphosphate + nicotinate + ATP + H2O = nicotinate beta-D-ribonucleotide + ADP + phosphate + diphosphate [RHEA:36163]

Sub-pathway: quinolinate from L-kynurenine
Step 2 of 3: kynureninase (EC 3.7.1.3). Genes: kynU (SAMEA3906486_04007, A0A157SP44)
  L-kynurenine + H2O = anthranilate + L-alanine + H(+) [RHEA:16813]
  3-hydroxy-L-kynurenine + H2O = 3-hydroxyanthranilate + L-alanine + H(+) [RHEA:25143]

Sub-pathway: nicotinate D-ribonucleotide from quinolinate
Step 1 of 1: nicotinate-nucleotide diphosphorylase (carboxylating) (EC 2.4.2.19). Genes: nadC (SAMEA3906486_04547, A0A157SS18)
  nicotinate beta-D-ribonucleotide + CO2 + diphosphate = quinolinate + 5-phospho-alpha-D-ribose 1-diphosphate + 2 H(+) [RHEA:12733]

Sub-pathway: deamido-NAD(+) from nicotinate D-ribonucleotide
Step 1 of 1: nicotinate-nucleotide adenylyltransferase (EC 2.7.7.18). Genes: nadD (SAMEA3906486_04996, A0A157SUY5)
  nicotinate beta-D-ribonucleotide + ATP + H(+) = deamido-NAD(+) + diphosphate [RHEA:22860]

Sub-pathway: NAD(+) from deamido-NAD(+) (L-Gln route)
Step 1 of 1: NAD(+) synthase (glutamine-hydrolyzing) (EC 6.3.5.1). Genes: nadE_1 (SAMEA3906486_00837, A0A157S7F9), nadE_2 (SAMEA3906486_03518, A0A157SLU2)
  deamido-NAD(+) + L-glutamine + ATP + H2O = L-glutamate + AMP + diphosphate + NAD(+) + H(+) [RHEA:24384]
